Pentose phosphate pathway in Pseudolactococcus hodotermopsidis

Class: Carbohydrate degradation. Proteins placed by automatic annotation (unreviewed entries).

Sub-pathway: D-ribose 5-phosphate from D-ribulose 5-phosphate (non-oxidative stage)
Step 1 of 1: ribose-5-phosphate isomerase (EC 5.3.1.6). Genes: rpiA (Hs30E_16590, A0A6A0BFI2)
  aldehydo-D-ribose 5-phosphate = D-ribulose 5-phosphate [RHEA:14657]

Sub-pathway: D-ribulose 5-phosphate from D-glucose 6-phosphate (oxidative stage)
Step 1 of 3: glucose-6-phosphate dehydrogenase (NADP(+)) (EC 1.1.1.49); glucose-6-phosphate dehydrogenase [NAD(P)(+)] (EC 1.1.1.363). Genes: zwf (Hs30E_09250, A0A6A0BD43)
  D-glucose 6-phosphate + NADP(+) = 6-phospho-D-glucono-1,5-lactone + NADPH + H(+) [RHEA:15841]
Step 3 of 3: phosphogluconate dehydrogenase (NADP(+)-dependent, decarboxylating) (EC 1.1.1.44). Genes: gnd (Hs30E_11430, A0A6A0BB65)
  6-phospho-D-gluconate + NADP(+) = D-ribulose 5-phosphate + CO2 + NADPH [RHEA:10116]
